# Protein translocation > nucleus > nucleocytoplasmic transport > nuclear pore complex (NPC) > nuclear basket > nucleoporin (NUP1/NUP136)

Organism: Trochodendron aralioides
Source: MapMan bin assignment (PLAZA 5.0)

Genes assigned to this bin (2):
- TAR633G1492
- TAR636G1345

Identifier: 23.5.1.1.5.3
Parent bin: Protein translocation > nucleus > nucleocytoplasmic transport > nuclear pore complex (NPC) > nuclear basket
